Chlamydia trachomatis E-32931
=============================

Carbohydrate-active enzymes of this genome, by CAZy family (locus or protein name [GenBank protein]).
Taxonomy ID: 813
Lineage: cellular organisms; Bacteria; Pseudomonadati; PVC group; Chlamydiota; Chlamydiia; Chlamydiales; Chlamydiaceae; Chlamydia/Chlamydophila group; Chlamydia
Glycoside Hydrolases (GH) in 4 proteins; GlycosylTransferases (GT) in 7 proteins; Carbohydrate Esterases (CE) in 1 proteins; Carbohydrate-Binding Modules (CBM) in 4 proteins

GH77 (1): A6E32_00460 [ANI67159.1]
GH171 (1): A6E32_03310 [ANI67646.1]
GT5 (1): A6E32_04390 [ANI67828.1]
GT19 (1): A6E32_02235 (LpxB) [ANI67463.1]
GT28 (1): A6E32_04195 [ANI67795.1]
GT30 (1): A6E32_01130 [ANI67270.1]
GT35 (1): A6E32_01345 [ANI67307.1]
GT119 (2): A6E32_04190 [ANI67794.1]; A6E32_03970 [ANI67761.1]
CE11 (1): A6E32_02915 [ANI67580.1]
CBM48+GH13 (2): A6E32_04790 [ANI67899.1]; A6E32_00230 [ANI67910.1]
CBM50 (1): A6E32_03285 [ANI67642.1]
CBM50+CBM50 (1): A6E32_04185 [ANI67793.1]